Methane metabolism - Gloeothece citriformis
KEGG pathway cyc00680
Organism: Gloeothece citriformis (Prokaryotes > Bacteria > Cyanobacteriota > Gloeothece)
Projected from a reference pathway through KEGG orthologs, so not all of it need apply to this organism.
Class: Metabolism > Energy metabolism

## Formaldehyde assimilation, serine pathway (module M00346, partly present)
(1) Glycine => L-Serine. 5,10-Methylenetetrahydrofolate + Glycine + H2O <=> Tetrahydrofolate + L-Serine (R00945, EC 2.1.2.1). Catalysed by glycine hydroxymethyltransferase: PCC7424_4802.
(2) L-Serine => Hydroxypyruvate. L-Serine + Glyoxylate <=> Hydroxypyruvate + Glycine (R00588, EC 2.6.1.45). Catalysed by alanine-glyoxylate transaminase / serine-glyoxylate transaminase / serine-pyruvate transaminase: PCC7424_5094.
(3) Hydroxypyruvate => D-Glycerate. Reaction R01388. No gene is listed for this step.
(4) D-Glycerate => 2-Phospho-D-glycerate. Reaction R08572. No gene is listed for this step.
(5) 2-Phospho-D-glycerate <=> Phosphoenolpyruvate. 2-Phospho-D-glycerate <=> Phosphoenolpyruvate + H2O (R00658, EC 4.2.1.11). Catalysed by enolase 1/2/3: PCC7424_4022.
(6) Phosphoenolpyruvate => Oxaloacetate. Orthophosphate + Oxaloacetate <=> H2O + Phosphoenolpyruvate + CO2 (R00345, EC 4.1.1.31). Catalysed by phosphoenolpyruvate carboxylase: PCC7424_4238.
(7) Oxaloacetate => (S)-Malate. (S)-Malate + NAD+ <=> Oxaloacetate + NADH + H+ (R00342, EC 1.1.1.37). Catalysed by malate dehydrogenase: PCC7424_2178.
(8) (S)-Malate => L-Malyl-CoA. Reaction R01256. No gene is listed for this step.
(9) L-Malyl-CoA => Glyoxylate. Reaction R00473. No gene is listed for this step.
(10) Glyoxylate => Glycine. Reaction R00588 (PCC7424_5094), as in step 2 of module M00346.

## Formaldehyde assimilation, xylulose monophosphate pathway (module M00344, partly present)
(1) Formaldehyde => Glycerone. Reaction R01440. No gene is listed for this step.
(2) Glycerone => Glycerone phosphate. Reaction R01011. No gene is listed for this step.
(3) Glycerone phosphate <=> D-Fructose 1,6-bisphosphate. D-Fructose 1,6-bisphosphate <=> Glycerone phosphate + D-Glyceraldehyde 3-phosphate (R01068, EC 4.1.2.13). Catalysed by fructose-bisphosphate aldolase, class II: PCC7424_0166; fructose-bisphosphate aldolase, class I: PCC7424_4002.
(4) D-Fructose 1,6-bisphosphate => D-Fructose 6-phosphate. D-Fructose 1,6-bisphosphate + H2O <=> D-Fructose 6-phosphate + Orthophosphate (R00762, EC 3.1.3.11). Catalysed by fructose-1,6-bisphosphatase I: PCC7424_1496; fructose-1,6-bisphosphatase II / sedoheptulose-1,7-bisphosphatase: PCC7424_5180.

## Further reactions
  Coenzyme M 7-mercaptoheptanoylthreonine-phosphate heterodisulfide => Coenzyme B + Coenzyme M. Coenzyme B + Coenzyme M + 2 Oxidized ferredoxin <=> Coenzyme M 7-mercaptoheptanoylthreonine-phosphate heterodisulfide + 2 Reduced ferredoxin + 2 H+ (R11931, EC 1.8.7.3). Catalysed by heterodisulfide reductase subunit B2: PCC7424_1701; heterodisulfide reductase subunit C2: PCC7424_1700.
  Coenzyme M 7-mercaptoheptanoylthreonine-phosphate heterodisulfide => Coenzyme B + Coenzyme M. Coenzyme B + Coenzyme M + 2 Coenzyme F420 + 2 Reduced ferredoxin + 2 H+ <=> Coenzyme M 7-mercaptoheptanoylthreonine-phosphate heterodisulfide + 2 Reduced coenzyme F420 + 2 Oxidized ferredoxin (R11928, EC 1.8.98.4). Catalysed by heterodisulfide reductase subunit B2: PCC7424_1701; heterodisulfide reductase subunit C2: PCC7424_1700.
  Coenzyme M 7-mercaptoheptanoylthreonine-phosphate heterodisulfide => Coenzyme B + Coenzyme M. Coenzyme B + Coenzyme M + 2 Reduced ferredoxin + 2 H+ <=> Coenzyme M 7-mercaptoheptanoylthreonine-phosphate heterodisulfide + 2 Oxidized ferredoxin + 2 Hydrogen (R11943, EC 1.8.98.5). Catalysed by heterodisulfide reductase subunit B2: PCC7424_1701; heterodisulfide reductase subunit C2: PCC7424_1700.
  Coenzyme M 7-mercaptoheptanoylthreonine-phosphate heterodisulfide => Coenzyme B + Coenzyme M. Coenzyme B + Coenzyme M + 2 Reduced ferredoxin + 2 CO2 + 2 H+ <=> Coenzyme M 7-mercaptoheptanoylthreonine-phosphate heterodisulfide + 2 Oxidized ferredoxin + 2 Formate (R11944, EC 1.8.98.6). Catalysed by heterodisulfide reductase subunit B2: PCC7424_1701; heterodisulfide reductase subunit C2: PCC7424_1700.
  Acetate <=> Acetyl phosphate. ATP + Acetate <=> ADP + Acetyl phosphate (R00315, EC 2.7.2.1). Catalysed by acetate kinase: PCC7424_3504.
  Acetyl phosphate <=> Acetyl-CoA. Acetyl-CoA + Orthophosphate <=> CoA + Acetyl phosphate (R00230, EC 2.3.1.8). Catalysed by phosphate acetyltransferase: PCC7424_4809.
  Acetate <=> Acetyl-CoA. ATP + Acetate + CoA <=> AMP + Diphosphate + Acetyl-CoA (R00235, EC 6.2.1.1). Catalysed by acetyl-CoA synthetase: PCC7424_3203.
  5-Amino-6-(1-D-ribitylamino)uracil => 5-Amino-5-(4-hydroxybenzyl)-6-(D-ribitylimino)-5,6-dihydrouracil. 5-Amino-6-(1-D-ribitylamino)uracil + L-Tyrosine + S-Adenosyl-L-methionine <=> 5-Amino-5-(4-hydroxybenzyl)-6-(D-ribitylimino)-5,6-dihydrouracil + Iminoglycine + L-Methionine + 5'-Deoxyadenosine (R12161, EC 2.5.1.147). Catalysed by 5-amino-6-(D-ribitylamino)uracil---L-tyrosine 4-hydroxyphenyl transferase: PCC7424_1434.
  5-Amino-5-(4-hydroxybenzyl)-6-(D-ribitylimino)-5,6-dihydrouracil => 7,8-Didemethyl-8-hydroxy-5-deazariboflavin. 5-Amino-5-(4-hydroxybenzyl)-6-(D-ribitylimino)-5,6-dihydrouracil + S-Adenosyl-L-methionine <=> 7,8-Didemethyl-8-hydroxy-5-deazariboflavin + Ammonia + L-Methionine + 5'-Deoxyadenosine (R12162, EC 4.3.1.32). Catalysed by 7,8-didemethyl-8-hydroxy-5-deazariboflavin synthase: PCC7424_0367.
  (2R)-O-Phospho-3-sulfolactate => (2R)-3-Sulfolactate. (2R)-O-Phospho-3-sulfolactate + H2O <=> (2R)-3-Sulfolactate + Orthophosphate (R05789, EC 3.1.3.71). Catalysed by 2-phosphosulfolactate phosphatase: PCC7424_0040.
  (2R)-3-Sulfolactate => 3-Sulfopyruvate. (2R)-3-Sulfolactate + NAD+ <=> 3-Sulfopyruvate + NADH + H+ (R07136, EC 1.1.1.37). Catalysed by malate dehydrogenase: PCC7424_2178.
  D-Fructose 6-phosphate => D-Fructose 1,6-bisphosphate. ATP + D-Fructose 6-phosphate <=> ADP + D-Fructose 1,6-bisphosphate (R00756, EC 2.7.1.11). Catalysed by ATP-dependent phosphofructokinase / diphosphate-dependent phosphofructokinase: PCC7424_1263, PCC7424_2934.
  3-Phospho-D-glycerate => 3-Phosphonooxypyruvate. 3-Phospho-D-glycerate + NAD+ <=> 3-Phosphonooxypyruvate + NADH + H+ (R01513, EC 1.1.1.95). Catalysed by D-3-phosphoglycerate dehydrogenase / 2-oxoglutarate reductase: PCC7424_4778.
  L-Serine => 5,10-Methylenetetrahydromethanopterin. L-Serine + 5,6,7,8-Tetrahydromethanopterin <=> 5,10-Methylenetetrahydromethanopterin + Glycine + H2O (R09099, EC 2.1.2.1). Catalysed by glycine hydroxymethyltransferase: PCC7424_4802.
  2-Phospho-D-glycerate <=> 3-Phospho-D-glycerate (R01518, EC 5.4.2.11, 5.4.2.12). Catalysed by 2,3-bisphosphoglycerate-dependent phosphoglycerate mutase: PCC7424_2353; 2,3-bisphosphoglycerate-independent phosphoglycerate mutase: PCC7424_2210.
  Pyruvate => Phosphoenolpyruvate. ATP + Pyruvate + H2O <=> AMP + Phosphoenolpyruvate + Orthophosphate (R00199, EC 2.7.9.2). Catalysed by pyruvate, water dikinase: PCC7424_1835, PCC7424_1972, PCC7424_2777, PCC7424_3966.
  S-(Hydroxymethyl)glutathione => S-Formylglutathione. S-(Hydroxymethyl)glutathione + NAD+ <=> S-Formylglutathione + NADH + H+ (R06983, EC 1.1.1.284). Catalysed by S-(hydroxymethyl)glutathione dehydrogenase / alcohol dehydrogenase: PCC7424_3972.
